Organism: Felis catus. Proteins placed by automatic annotation (unreviewed entries).

Sub-pathway: creatine from L-arginine and glycine
Step 1 of 2: glycine amidinotransferase (EC 2.1.4.1). Genes: Q6IU06
  L-arginine + glycine = guanidinoacetate + L-ornithine [RHEA:13201]
  4-aminobutanoate + L-arginine = 4-guanidinobutanoate + L-ornithine [RHEA:75939]
  beta-alanine + L-arginine = 3-guanidinopropanoate + L-ornithine [RHEA:75943]
  taurine + L-arginine = taurocyamine + L-ornithine [RHEA:75947]

Pathway: creatine biosynthesis (amine and polyamine biosynthesis) in Felis catus.
